One subsystem of HOMOLOGY (hanpo-GEM), a genome-scale metabolic model of Ogataea polymorpha: 5 reactions and 5 genes.

- 4-hydroxybenzoate + hexaprenyl diphosphate → 3-hexaprenyl-4-hydroxybenzoic acid + diphosphate in the mitochondrion. hydroxybenzoate octaprenyltransferase (EC 2.5.1.39), encoded by Hanpo2_16458. Included by getModelFromHomology
- 2-oxoadipic acid + L-glutamate ⇌ 2-oxoglutarate + L-2-aminoadipate in the cytoplasm. 2-aminoadipate transaminase (EC 2.6.1.39, 2.6.1.57, 2.6.1.7), encoded by Hanpo2_15646 or Hanpo2_81781 or Hanpo2_98096 or Hanpo2_100208. Included by getModelFromHomology
- 2-oxoglutarate + L-phenylalanine ⇌ keto-phenylpyruvate + L-glutamate in the cytoplasm. phenylalanine transaminase (EC 2.6.1.39, 2.6.1.57), encoded by Hanpo2_98096. Included by getModelFromHomology
- 3-(4-hydroxyphenyl)pyruvate + L-glutamate ⇌ 2-oxoglutarate + L-tyrosine in the cytoplasm. tyrosine transaminase (EC 2.6.1.39, 2.6.1.57), encoded by Hanpo2_98096. Included by getModelFromHomology
- 2-oxoglutarate + L-tryptophan → indole-3-pyruvate + L-glutamate in the cytoplasm. tryptophan transaminase (EC 2.6.1.39, 2.6.1.57), encoded by Hanpo2_98096. Included by getModelFromHomology

Subsystem: Ubiquinone and other terpenoid-quinone biosynthesis